Pathway: Integrated stress response (ISR) signaling pathway - Luteolibacter ambystomatis
KEGG pathway lamb04156
Organism: Luteolibacter ambystomatis (Prokaryotes > Bacteria > Verrucomicrobiota > Luteolibacter)
The steps and any description are KEGG's general ones. This genome's genes are matched to them by orthology.
Class: Cellular Processes > Cell growth and death

[Genes]
htpG (KBB96_09790): molecular chaperone HtpG [K04079]
KBB96_05165: tRNA-Ile [K14230]
KBB96_19660: tRNA-Met [K14230]
KBB96_20285: tRNA-Met [K14230]
dnaK (KBB96_13930): molecular chaperone DnaK [K04043]
KBB96_18530: Hsp70 family protein [K04043]
groL (KBB96_13940): chaperonin GroEL [K04077; EC 5.6.1.7]
